Peptidoglycan recycling in Hydrocarboniphaga daqingensis

Class: Cell wall biogenesis. Proteins placed by automatic annotation (unreviewed entries).

Member: anhydro-N-acetylmuramic acid kinase (EC 2.7.1.170). Genes: anmK (SAMN04488068_1049, A0A1M5LR15)
  1,6-anhydro-N-acetyl-beta-muramate + ATP + H2O = N-acetyl-D-muramate 6-phosphate + ADP + H(+) [RHEA:24952]
Member: UDP-N-acetylmuramate L-alanyl-gamma-D-glutamyl-meso-2,6-diaminoheptanedioate ligase (EC 6.3.2.45). Genes: mpl (SAMN04488068_1755, A0A1M5NBS2)
  UDP-N-acetyl-alpha-D-muramate + L-alanyl-gamma-D-glutamyl-meso-2,6-diaminopimelate + ATP = UDP-N-acetyl-alpha-D-muramoyl-L-alanyl-gamma-D-glutamyl-meso-2,6-diaminopimelate + ADP + phosphate + H(+) [RHEA:29563]
Other members. Genes: nagZ (SAMN04488068_0579, A0A1M5KIA4)
